Menaquinol Biosythesis (PW486659)

Organism: Acetomicrobium hydrogeniformans
Category: Metabolic
Propagated by homology from PW001897

Description:
Menaquinol biosynthesis starts with chorismate being metabolized into isochorismate through a isochorismate synthase. Isochorismate then interacts with 2-oxoglutare and a hydrogen ion through a 2-succinyl-5-enolpyruvyl-6-hydroxy-3-cyclohexene-1-carboxylate synthase resulting in the release of a carbon dioxide and a 2-succinyl-5-enolpyruvyl-6-hydroxy-3-cyclohexene-1-carboxylate. The latter compound then interacts with (1R,6R)-2-succinyl-6-hydroxy-2,4-cyclohexadiene-1-carboxylate synthase resulting in the release of a pyruvate and a (1R,6R)-6-hydroxy-2-succinylcyclohexa-2,4-diene-1-carboxylate. This compound is the dehydrated through a o-succinylbenzoate synthase resulting in the release of a water molecule and a 2-succinylbenzoate. This compound then interacts with a coenzyme A and an ATP through a o-succinylbenzoate CoA ligase resulting in the release of a diphosphate, a AMP and a succinylbenzoyl-CoA. The latter compound interacts with a hydrogen ion through a 1,4-dihydroxy-2-naphthoyl-CoA synthase resulting in the release of a water molecule or a 1,4-dihydroxy-2-naphthoyl-CoA. This compound then interacts with water through a 1,4-dihydroxy-2-naphthoyl-CoA thioesterase resulting in the release of a coenzyme A, a hydrogen ion and a 1,4-dihydroxy-2-naphthoate. The 1,4-dihydroxy-2-naphthoate can interact with either farnesylfarnesylgeranyl-PP or octaprenyl diphosphate and a hydrogen ion through a 1,4-dihydroxy-2-naphthoate octaprenyltransferase resulting in a release of a carbon dioxide, a pyrophosphate and a demethylmenaquinol-8. This compound then interacts with SAM through a bifunctional 2-octaprenyl-6-methoxy-1,4-benzoquinone methylase and S-adenosylmethionine:2-DMK methyltransferase resulting in a hydrogen ion, a s-adenosyl-L-homocysteine and a menaquinol.

Proteins:
Decarboxylase ; Aminotransferase; Serine protease; Amino acid ABC transporter permease; Oxidoreductase

Genes in the diagram:
GX397_03730

Compounds and other labels in the diagram:
(1R,6R)-6-hydroxy-2-succinylcyclohexa-2,4-diene-1-carboxylate; 1,4-dihydroxy-2-naphthoate; 1,4-dihydroxy-2-naphthoyl-CoA; 2-Demethylmenaquinol 8; 2-Demethylmenaquinone 8; 2-succinyl-5-enolpyruvyl-6-hydroxy-3-cyclohexene-1-carboxylate; 2-succinylbenzoate; 2-Succinylbenzoyl-CoA; Adenosine monophosphate; Adenosine triphosphate; Arsenite; Carbon dioxide; Chorismate; Coenzyme A; Farnesylfarnesylgeranyl-PP; Hydrogen; Hydrogen Ion; isochorismate; Menaquinol 8; NADP; Octaprenyl diphosphate; Oxoglutaric acid; Phosphate; Protein; Pyrophosphate; Pyruvic acid; S-Adenosylhomocysteine; S-Adenosylmethionine; Water

Reactions among these elements:
1. 2-Demethylmenaquinol 8 + Hydrogen Ion + Hydrogen => 2-Demethylmenaquinone 8 + Hydrogen Ion; enzyme: hydrogenase
2. Hydrogen + 2 Hydrogen Ion + 2-Demethylmenaquinone 8 => 2-Demethylmenaquinone 8 + 2 Hydrogen Ion; enzyme: hydrogenase